# Protein modification > phosphorylation > TKL protein kinase superfamily > protein kinase (LRR-VII)

Organism: Trochodendron aralioides
Source: MapMan bin assignment (PLAZA 5.0)

Genes assigned to this bin (13):
TAR374G0347 TAR626G1950 TAR636G0840 TAR626G0292 TAR623G0217 TAR369G0843 TAR625G0077 TAR625G0519 TAR633G0258 TAR381G1667 TAR376G0646 TAR628G1059 TAR375G1040

Identifier: 18.4.1.7
Parent bin: Protein modification > phosphorylation > TKL protein kinase superfamily
